A KEGG organism pathway
Organism: Comamonas kerstersii (Prokaryotes > Bacteria > Betaproteobacteria > Comamonas)
The steps and any description are KEGG's general ones. This genome's genes are matched to them by orthology.

[Genes]
  B5M06_16140: endonuclease III [K10773; EC 3.2.2.-, 4.2.99.18]
  B5M06_06850: uracil-DNA glycosylase [K03648; EC 3.2.2.27]
  B5M06_02920: A/G-specific adenine glycosylase [K03575; EC 3.2.2.31]
  B5M06_02930: DNA-formamidopyrimidine glycosylase [K10563; EC 3.2.2.23, 4.2.99.18]
  B5M06_00960: DNA-3-methyladenine glycosylase [K01247; EC 3.2.2.21]
  B5M06_06240: hypothetical protein [K21929; EC 3.2.2.27]
  B5M06_05130: exodeoxyribonuclease III [K01142; EC 3.1.11.2]
  B5M06_11075: exodeoxyribonuclease III [K01142; EC 3.1.11.2]
  B5M06_08425: DNA polymerase I [K02335; EC 2.7.7.7]
  B5M06_08740: single-stranded-DNA-specific exonuclease RecJ [K07462; EC 3.1.-.-]
  ligA (B5M06_14135): DNA ligase (NAD(+)) LigA [K01972; EC 6.5.1.2]

This pathway is Base excision repair - Comamonas kerstersii.
KEGG pathway cke03410
Class: Genetic Information Processing > Replication and repair
